Bacterial chemotaxis - Pendulispora brunnea
KEGG pathway pbru02030
Organism: Pendulispora brunnea (Prokaryotes > Bacteria > Myxococcota > Pendulispora)
Genes are placed on KEGG's reference pathway by orthology. The organism may not use every step.
Only part of this genome's gene assignments is listed here.
Class: Cellular Processes > Cell motility

Interactions and regulation (reference wiring, genes placed by orthology)
- Key: -> activation, -| inhibition, => induced expression, =| repressed expression, --- binding, -+- dissociation, ..> indirect effect, -/- lost interaction, ... state change.
- D-Ribose -> LZC95_32290 [rbsB]

Genes
- LZC95_40760: chemotaxis protein CheA [K03407; EC 2.7.13.3]
- LZC95_32290: substrate-binding domain-containing protein [K10439]
